# Taurine and hypotaurine metabolism - Pomacea canaliculata (golden apple snail)
KEGG pathway pcan00430
Organism: Pomacea canaliculata (golden apple snail) (Eukaryotes > Animals > other Protostomes > Mollusks)
The steps and any description are KEGG's general ones. This genome's genes are matched to them by orthology.
Class: Metabolism > Metabolism of other amino acids

## Reactions
* L-Cysteine => 3-Sulfino-L-alanine. L-Cysteine + Oxygen <=> 3-Sulfino-L-alanine (R00893, EC 1.13.11.20). Catalysed by cysteine dioxygenase: 112557547.
* L-Cysteate => Taurine. L-Cysteate <=> Taurine + CO2 (R01682, EC 4.1.1.15, 4.1.1.29). Catalysed by glutamate decarboxylase: 112556020; sulfinoalanine decarboxylase / aspartate 1-decarboxylase: 112556462, 112558080.
* Taurine => 5-L-Glutamyl-taurine. (5-L-Glutamyl)-peptide + Taurine <=> Peptide + 5-L-Glutamyl-taurine (R01687, EC 2.3.2.2). Catalysed by gamma-glutamyltranspeptidase / glutathione hydrolase: 112560213; gamma-glutamyltranspeptidase / glutathione hydrolase / leukotriene-C4 hydrolase: 112569047, 112558809, 112562407, 112562497, 112562498, 112560989.
* Taurine => Taurocholate. Choloyl-CoA + Taurine <=> CoA + Taurocholate (R03720, EC 2.3.1.65). Catalysed by bile acid-CoA:amino acid N-acyltransferase: 112570289, 112570277, 112570596.
* 3-Sulfino-L-alanine => Hypotaurine. 3-Sulfino-L-alanine <=> Hypotaurine + CO2 (R02466, EC 4.1.1.15, 4.1.1.29). Catalysed by glutamate decarboxylase: 112556020; sulfinoalanine decarboxylase / aspartate 1-decarboxylase: 112556462, 112558080.
* Hypotaurine => Taurine. Hypotaurine + NADPH + H+ + Oxygen <=> Taurine + NADP+ + H2O (R12959, EC 1.8.1.-). Catalysed by dimethylaniline monooxygenase (N-oxide forming) / hypotaurine monooxygenase: 112555405, 112555641, 112555131, 112555132, 112555134, 112563197, 112574740, 112574741, 112574742, 112575306.
* Cysteamine => Hypotaurine. Cysteamine + Oxygen <=> Hypotaurine (R02467, EC 1.13.11.19). Catalysed by cysteamine dioxygenase: 112563606.
